Phenylalanine, tyrosine and tryptophan biosynthesis - Minisyncoccus archaeiphilus
KEGG pathway marw00400
Organism: Minisyncoccus archaeiphilus (Prokaryotes > Bacteria > Bacteria incertae sedis > Minisyncoccus)
The steps and any description are KEGG's general ones. This genome's genes are matched to them by orthology.
Only part of this genome's gene assignments is listed here.
Class: Metabolism > Amino acid metabolism

[Reactions]
* Phenylpyruvate <=> L-Phenylalanine. L-Phenylalanine + 2-Oxoglutarate <=> Phenylpyruvate + L-Glutamate (R00694, EC 2.6.1.1). Catalysed by aspartate aminotransferase: aspC (MNSC_01920).
* 3-(4-Hydroxyphenyl)pyruvate <=> L-Tyrosine. L-Tyrosine + 2-Oxoglutarate <=> 3-(4-Hydroxyphenyl)pyruvate + L-Glutamate (R00734, EC 2.6.1.1). Catalysed by aspartate aminotransferase: aspC.
